Protein homeostasis > ubiquitin-proteasome system > ubiquitin-fold protein conjugation > ubiquitin conjugation (ubiquitylation) > ubiquitin-ligase E3 activities > RING-domain E3 ligase activities > RING-C2-class E3 ligase
Dioscorea dumetorum, MapMan bin assignment (PLAZA 5.0)

Identifier: 19.2.2.1.4.3.1
Parent bin: Protein homeostasis > ubiquitin-proteasome system > ubiquitin-fold protein conjugation > ubiquitin conjugation (ubiquitylation) > ubiquitin-ligase E3 activities > RING-domain E3 ligase activities

Genes assigned to this bin (2):
- DDU812G0015
- DDU500G0274
